L-leucine biosynthesis in Camelimonas lactis

Class: Amino-acid biosynthesis. Proteins placed by automatic annotation (unreviewed entries).

Sub-pathway: L-leucine from 3-methyl-2-oxobutanoate
Step 1 of 4: 2-isopropylmalate synthase (EC 2.3.3.13). Genes: leuA (EV666_11721, A0A4R2GP30)
  3-methyl-2-oxobutanoate + acetyl-CoA + H2O = (2S)-2-isopropylmalate + CoA + H(+) [RHEA:21524]
Step 2 of 4: 3-isopropylmalate dehydratase (EC 4.2.1.33). Genes: leuD (EV666_111131, A0A4R2GQJ1), leuC (EV666_111129, A0A4R2GQR3)
  (2R,3S)-3-isopropylmalate = (2S)-2-isopropylmalate [RHEA:32287]
Step 3 of 4: 3-isopropylmalate dehydrogenase (EC 1.1.1.85). Genes: leuB (EV666_103102, A0A4R2GWE4)
  (2R,3S)-3-isopropylmalate + NAD(+) = 4-methyl-2-oxopentanoate + CO2 + NADH [RHEA:32271]
Step 4 of 4: branched-chain-amino-acid transaminase (EC 2.6.1.42). Genes: ilvE (EV666_10619, A0A4R2GSV7)
  L-isoleucine + 2-oxoglutarate = (S)-3-methyl-2-oxopentanoate + L-glutamate [RHEA:24801]
  L-valine + 2-oxoglutarate = 3-methyl-2-oxobutanoate + L-glutamate [RHEA:24813]
  L-leucine + 2-oxoglutarate = 4-methyl-2-oxopentanoate + L-glutamate [RHEA:18321]
